Aminobenzoate degradation - Gilvimarinus japonicus
KEGG pathway gjp00627
Organism: Gilvimarinus japonicus (Prokaryotes > Bacteria > other Gammaproteobacteria > Gilvimarinus)
Genes are placed on KEGG's reference pathway by orthology. The organism may not use every step.
Only part of this genome's gene assignments is listed here.
Class: Metabolism > Xenobiotics biodegradation and metabolism

## Reactions
  Phenol => 4-Hydroxybenzoate. 4-Hydroxybenzoate <=> Phenol + CO2 (R01238, EC 4.1.1.61). Catalysed by flavin prenyltransferase: ubiX (R50076_04160).
